A KEGG organism pathway
Organism: Neodiprion fabricii (Eukaryotes > Animals > Insects > Hymenoptera)
The steps and any description are KEGG's general ones. This genome's genes are matched to them by orthology.

## Genes
124180199: tetracycline resistance protein, class D-like isoform X1 [K14613]
124180201: proton-coupled folate transporter-like [K14613]
124182132: tetracycline resistance protein, class D-like isoform X1 [K14613]
124182841: tetracycline resistance protein, class D-like isoform X1 [K14613]
Mthfs (124174648): 5-formyltetrahydrofolate cyclo-ligase isoform X1 [K01934; EC 6.3.3.2]
pug (124186002): C-1-tetrahydrofolate synthase, cytoplasmic isoform X1 [K00288; EC 1.5.1.5, 3.5.4.9, 6.3.4.3]
124176480: ATP-binding cassette sub-family

This pathway is Folate transport and metabolism - Neodiprion fabricii.
KEGG pathway nfb04981
Class: Organismal Systems > Digestive system
